Organism: Rattus norvegicus (translated from human by orthology)
Evidence: text mining, prediction, high-throughput screens or automatic expansion of pathway diagrams; not curated as such by hand

Text-mined or predicted regulation:
1. Ccnb1 acts on [this gene product] [REACH; PMID 23063527]
2. Csnk1d (Casein kinase I isoform delta) acts on [this gene product] [NetworKIN; PMID 17570479]
3. Csnk2a2 acts on [this gene product] [NetworKIN; PMID 17570479]
4. Egf acts on [this gene product] [BEL-Large-Corpus; PMID 17081983]
5. Gtf2i induces transcription of [this gene product] [ExTRI; PMID 20568114]
6. Transcription factors without a cited paper, each regulates transcription of [this gene product]: A0A8I5ZMQ8, Esr1, Foxa1, Gata3, Mitf [PAZAR, DoRothEA confidence D]; A6HL66 [ReMap, DoRothEA confidence D]; Ebf1, Rad21 [ENCODE-proximal]; Egr1 [HOCOMOCO, PAZAR, DoRothEA confidence C]
7. Phosphorylation at Ser911 by Egf [BEL-Large-Corpus; PMID 17081983]

Target: Akap12
Identifier: Q5QD51
Protein name: A-kinase anchor protein 12